One subsystem of EMBL GEMs Lamprocystis purpurea DSM 4197, a genome-scale metabolic model of Lamprocystis purpurea DSM 4197: 20 reactions and 16 genes.
The model file names no subsystems; reactions are grouped by the subsystem or pathway that their identifiers have in BiGG, VMH, KEGG or MetaCyc, so a group may be only a fragment of its pathway.

reaction | equation | compartment | EC | gene rule | PMID
Homoserine O trans acetylase | Acetyl-CoA + L-Homoserine ⇌ CoA + O Acetyl L homoserine | cytosol | 2.3.1.31 | - | -
O acetylhomoserine  thiol  lyase | Hydrogen sulfide + O Acetyl L homoserine → Acetate + H+ + L-Homocysteine | cytosol | 2.5.1.49 | WP_020502700.1 or WP_020506774.1 | -
Adenosylhomocysteinase | S-Adenosyl-L-homocysteine + H2O ⇌ Adenosine + L-Homocysteine | cytosol | 3.3.1.1 | WP_020506665.1 | -
Methionine synthase | 5-Methyltetrahydrofolate + L-Homocysteine → H+ + L-Methionine + 5,6,7,8-Tetrahydrofolate | cytosol | 2.1.1.13 | WP_020504101.1 | -
Methionine adenosyltransferase | ATP + H2O + L-Methionine → S-Adenosyl-L-methionine + Phosphate + Diphosphate | cytosol | 2.5.1.6 | WP_020506666.1 | -
Cytosine 5 methyltransferase | S-Adenosyl-L-methionine + Cytosine ⇌ S-Adenosyl-L-homocysteine + H+ + 5-Methylcytosine | cytosol | 2.1.1.37 | - | -
S-adenosylhomocysteine nucleosidase | S-Adenosyl-L-homocysteine + H2O → Adenine + S-Ribosyl-L-homocysteine | cytosol | 3.2.2.9 | WP_020504082.1 | -
Methionine g lyase | H2O + L-Methionine → 2-Oxobutanoate + Ammonium + Methanethiol | cytosol | 4.4.1.11 | WP_020507261.1 | -
Methionine oxidation (spontaneous) | Hydrogen peroxide + L-Methionine → H2O + L-Methionine Sulfoxide | cytosol | - | none (spontaneous) | -
L-methionine-S-oxide reductase | L-Methionine Sulfoxide + Reduced thioredoxin → H2O + L-Methionine + Oxidized thioredoxin | cytosol | 1.8.4.14 | WP_026199826.1 or (WP_020503205.1 and WP_020504867.1) or (WP_020504867.1 and WP_020506391.1) or (WP_020504867.1 and WP_020506396.1) | -
Methionine oxidation 2 (spontaneous) | Hydrogen peroxide + L-Methionine → H2O + L-methionine-R-sulfoxide | cytosol | - | none (spontaneous) | -
L-methionine-R-sulfoxide reductase | L-methionine-R-sulfoxide + Reduced thioredoxin → H2O + L-Methionine + Oxidized thioredoxin | cytosol | 1.8.4.14 | WP_026199826.1 or (WP_020503205.1 and WP_020508298.1) or (WP_020506391.1 and WP_020508298.1) or (WP_020506396.1 and WP_020508298.1) | -
METS | 5-Methyltetrahydrofolate + L-Homocysteine → L-Methionine + 5,6,7,8-Tetrahydrofolate | cytosol | 2.1.1.13 | WP_020504101.1 | -
Metb1 | L-Cysteine + O Acetyl L homoserine → Acetate + L-Cystathionine + H+ | cytosol | 2.5.1.48 | WP_020506774.1 | -
Cystathionine g lyase | L-Cystathionine + H2O → 2-Oxobutanoate + L-Cysteine + Ammonium | cytosol | 4.4.1.1 | WP_020506774.1 | -
O-succinylhomoserine lyase (L-cysteine) | L-Cysteine + O-Succinyl-L-homoserine → L-Cystathionine + H+ + Succinate | cytosol | 2.5.1.48 | WP_020506774.1 | -
Cystathionine b-lyase | L-Cystathionine + H2O → L-Homocysteine + Ammonium + Pyruvate | cytosol | 4.4.1.8 | WP_020505797.1 or WP_020506774.1 or WP_083924700.1 | -
Homoserine O-succinyltransferase | L-Homoserine + Succinyl-CoA → CoA + O-Succinyl-L-homoserine | cytosol | 2.3.1.46 | WP_020505096.1 | -
O-succinylhomoserine lyase (H2S) | Hydrogen sulfide + O-Succinyl-L-homoserine → H+ + L-Homocysteine + Succinate | cytosol | 2.5.1.48 | WP_020506774.1 | -
O succinylhomoserine lyase  elimination   reversible | H2O + O-Succinyl-L-homoserine → 2-Oxobutanoate + H+ + Ammonium + Succinate | cytosol | 4.2.99.9 | WP_020506774.1 | -

Subsystem: Methionine Metabolism